# Cytoskeleton organisation > microfilament network > myosin microfilament-based motor protein activities > myosin receptor (MyoB)

Organism: Selaginella moellendorffii
Source: MapMan bin assignment (PLAZA 5.0)

Genes assigned to this bin (2):
- SMO353G0280
- SMO358G0256

Identifier: 20.2.4.3
Parent bin: Cytoskeleton organisation > microfilament network > myosin microfilament-based motor protein activities
